Organism: Zea mays
Source: MapMan bin assignment (PLAZA 5.0)

Genes assigned to this bin (2):
- LOC100272355 (uncharacterized LOC100272355)
- LOC100193019 (protein-L-isoaspartate O-methyltransferase)

MapMan bin: Protein homeostasis > protein repair > protein-L-isoaspartate methyltransferase
Identifier: 19.5.1
Parent bin: Protein homeostasis > protein repair
